Tetrahydrofolate biosynthesis in Acinonyx jubatus

Class: Cofactor biosynthesis. Proteins placed by automatic annotation (unreviewed entries).

Sub-pathway: 5,6,7,8-tetrahydrofolate from 7,8-dihydrofolate
Step 1 of 1: dihydrofolate reductase (EC 1.5.1.3). Genes: DHFR (A0A6I9ZQU0)
  (6S)-5,6,7,8-tetrahydrofolate + NADP(+) = 7,8-dihydrofolate + NADPH + H(+) [RHEA:15009]
